A KEGG organism pathway
Organism: Enterococcus sp. SB12 (Prokaryotes > Bacteria > Bacilli > Enterococcus)
Genes are placed on KEGG's reference pathway by orthology. The organism may not use every step.
Only part of this genome's gene assignments is listed here.

## Reactions
  2-Aminoethylphosphonate => Phosphonoacetaldehyde. 2-Aminoethylphosphonate + Pyruvate <=> Phosphonoacetaldehyde + L-Alanine (R04152, EC 2.6.1.37). Catalysed by 2-aminoethylphosphonate-pyruvate transaminase: phnW (RBL01_004855).

Name of this pathway: Phosphonate and phosphinate metabolism - Enterococcus sp. SB12
KEGG pathway enq00440
Class: Metabolism > Metabolism of other amino acids
